Glutathione metabolism - Noviherbaspirillum sp. UKPF54
KEGG pathway nok00480
Organism: Noviherbaspirillum sp. UKPF54 (Prokaryotes > Bacteria > Betaproteobacteria > Noviherbaspirillum)
Derived from the reference map by orthology, which does not show that the pathway is active here.
Class: Metabolism > Metabolism of other amino acids

[Glutathione biosynthesis, glutamate => glutathione (module M00118, complete in this genome)]
1) L-Glutamate => gamma-L-Glutamyl-L-cysteine. ATP + L-Glutamate + L-Cysteine <=> ADP + Orthophosphate + gamma-L-Glutamyl-L-cysteine (R00894, EC 6.3.2.2). Catalysed by glutamate---cysteine ligase: gshA (FAY22_15370); glutamate---cysteine ligase / carboxylate-amine ligase: FAY22_00355, FAY22_08150.
2) gamma-L-Glutamyl-L-cysteine => Glutathione. ATP + gamma-L-Glutamyl-L-cysteine + Glycine <=> ADP + Orthophosphate + Glutathione (R00497, EC 6.3.2.3). Catalysed by glutathione synthase: gshB (FAY22_15365).

[Further reactions]
- 5-Oxoproline => L-Glutamate. ATP + 5-Oxoproline + 2 H2O <=> ADP + Orthophosphate + L-Glutamate (R00251, EC 3.5.2.9). Catalysed by 5-oxoprolinase (ATP-hydrolysing): FAY22_12405.
- Glutathione => Glutathione disulfide. Hydrogen peroxide + 2 Glutathione <=> Glutathione disulfide + 2 H2O (R00274, EC 1.11.1.9). Catalysed by glutathione peroxidase: FAY22_21785.
- Glutathione => Cys-Gly + L-Glutamate. Glutathione + H2O <=> Cys-Gly + L-Glutamate (R00494, EC 3.4.19.13). Catalysed by gamma-glutamyltranspeptidase / glutathione hydrolase: FAY22_02135, ggt (FAY22_02785).
- Cys-Gly => Glycine + L-Cysteine. Cys-Gly + H2O <=> L-Cysteine + Glycine (R00899, EC 3.4.11.1, 3.4.11.2). Catalysed by leucyl aminopeptidase: FAY22_11120; aminopeptidase N: pepN (FAY22_00895).
- Glutathione + L-Amino acid => (5-L-Glutamyl)-L-amino acid + Cys-Gly. Glutathione + L-Amino acid <=> Cys-Gly + (5-L-Glutamyl)-L-amino acid (R01262, EC 2.3.2.2). Catalysed by gamma-glutamyltranspeptidase / glutathione hydrolase: FAY22_02135, ggt.
- RX + Glutathione => R-S-Glutathione. RX + Glutathione <=> Halide + R-S-Glutathione (R03522, EC 2.5.1.18). Catalysed by glutathione S-transferase: gstA (FAY22_17560), FAY22_14835, FAY22_03320, FAY22_03385, FAY22_18465, FAY22_06050, FAY22_17230, FAY22_00010, FAY22_15890.
- R-S-Glutathione => R-S-Cysteinylglycine + L-Glutamate. R-S-Glutathione + H2O <=> R-S-Cysteinylglycine + L-Glutamate (R03916, EC 2.3.2.2). Catalysed by gamma-glutamyltranspeptidase / glutathione hydrolase: FAY22_02135, ggt.
- R-S-Cysteinylglycine => S-Substituted L-cysteine + Glycine. R-S-Cysteinylglycine + H2O <=> S-Substituted L-cysteine + Glycine (R04951, EC 3.4.11.1, 3.4.11.2). Catalysed by leucyl aminopeptidase: FAY22_11120; aminopeptidase N: pepN.
- Glutathione => Glutathione disulfide. 2 Glutathione + ROOH <=> Glutathione disulfide + H2O + ROH (R12578, EC 1.11.1.27). Catalysed by glutaredoxin/glutathione-dependent peroxiredoxin: FAY22_13805.
- NADP+ => NADPH. Isocitrate + NADP+ <=> 2-Oxoglutarate + CO2 + NADPH + H+ (R00267, EC 1.1.1.42). Catalysed by isocitrate dehydrogenase: FAY22_02960.
- NADP+ => NADPH. beta-D-Glucose 6-phosphate + NADP+ <=> D-Glucono-1,5-lactone 6-phosphate + NADPH + H+ (R02736, EC 1.1.1.363, 1.1.1.49). Catalysed by glucose-6-phosphate 1-dehydrogenase: zwf (FAY22_04550).
- Putrescine => Spermidine. S-Adenosylmethioninamine + Putrescine <=> 5'-Methylthioadenosine + Spermidine (R01920, EC 2.5.1.16). Catalysed by spermidine synthase: FAY22_07815.
- Cadaverine => Aminopropylcadaverine. S-Adenosylmethioninamine + Cadaverine <=> 5'-Methylthioadenosine + Aminopropylcadaverine (R08359, EC 2.5.1.16). Catalysed by spermidine synthase: FAY22_07815.

[Modules complete in this genome]
- Glutathione biosynthesis, glutamate => glutathione (M00118)
